Lipopolysaccharide biosynthesis - Methylobacterium indicum
KEGG pathway mind00540
Organism: Methylobacterium indicum (Prokaryotes > Bacteria > Alphaproteobacteria > Methylobacterium)
Derived from the reference map by orthology, which does not show that the pathway is active here.
Class: Metabolism > Glycan biosynthesis and metabolism

KDO2-lipid A biosynthesis, Raetz pathway, LpxL-LpxM type (module M00060, partly present):
(1) UDP-N-acetyl-alpha-D-glucosamine => UDP-3-O-(3-hydroxytetradecanoyl)-N-acetylglucosamine. (3R)-3-Hydroxytetradecanoyl-[acyl-carrier protein] + UDP-N-acetyl-alpha-D-glucosamine <=> Acyl-carrier protein + UDP-3-O-(3-hydroxytetradecanoyl)-N-acetylglucosamine (R04567, EC 2.3.1.129). Catalysed by UDP-N-acetylglucosamine acyltransferase: lpxA (mvi_40480).
(2) UDP-3-O-(3-hydroxytetradecanoyl)-N-acetylglucosamine => UDP-3-O-(3-hydroxytetradecanoyl)-D-glucosamine. UDP-3-O-(3-hydroxytetradecanoyl)-N-acetylglucosamine + H2O <=> UDP-3-O-(3-hydroxytetradecanoyl)-D-glucosamine + Acetate (R04587, EC 3.5.1.108). Catalysed by UDP-3-O-[3-hydroxymyristoyl] N-acetylglucosamine deacetylase: wcbS (mvi_07440), lpxC (mvi_37610).
(3) UDP-3-O-(3-hydroxytetradecanoyl)-D-glucosamine => UDP-2,3-bis(3-hydroxytetradecanoyl)glucosamine. UDP-3-O-(3-hydroxytetradecanoyl)-D-glucosamine + (3R)-3-Hydroxytetradecanoyl-[acyl-carrier protein] <=> UDP-2,3-bis(3-hydroxytetradecanoyl)glucosamine + Acyl-carrier protein (R04550, EC 2.3.1.191). Catalysed by UDP-3-O-[3-hydroxymyristoyl] glucosamine N-acyltransferase: lpxD (mvi_40500).
(4) UDP-2,3-bis(3-hydroxytetradecanoyl)glucosamine => Lipid X. UDP-2,3-bis(3-hydroxytetradecanoyl)glucosamine + H2O <=> UMP + Lipid X (R04549, EC 3.6.1.54). Catalysed by UDP-2,3-diacylglucosamine hydrolase: mvi_40470.
(5) UDP-2,3-bis(3-hydroxytetradecanoyl)glucosamine + Lipid X => Lipid A disaccharide. UDP-2,3-bis(3-hydroxytetradecanoyl)glucosamine + Lipid X <=> UDP + Lipid A disaccharide (R04606, EC 2.4.1.182). Catalysed by lipid-A-disaccharide synthase: lpxB (mvi_40460).
(6) Lipid A disaccharide => 2,3,2'3'-Tetrakis(3-hydroxytetradecanoyl)-D-glucosaminyl-1,6-beta-D-glucosamine 1,4'-bisphosphate. ATP + Lipid A disaccharide <=> ADP + 2,3,2'3'-Tetrakis(3-hydroxytetradecanoyl)-D-glucosaminyl-1,6-beta-D-glucosamine 1,4'-bisphosphate (R04657, EC 2.7.1.130). Catalysed by tetraacyldisaccharide 4'-kinase: lpxK (mvi_10320).
(7) 2,3,2'3'-Tetrakis(3-hydroxytetradecanoyl)-D-glucosaminyl-1,6-beta-D-glucosamine 1,4'-bisphosphate => 3-Deoxy-D-manno-octulosonyl-lipid IV(A). 2,3,2'3'-Tetrakis(3-hydroxytetradecanoyl)-D-glucosaminyl-1,6-beta-D-glucosamine 1,4'-bisphosphate + CMP-3-deoxy-D-manno-octulosonate <=> 3-Deoxy-D-manno-octulosonyl-lipid IV(A) + CMP (R04658, EC 2.4.99.12). Catalysed by 3-deoxy-D-manno-octulosonic-acid transferase: kdtA (mvi_10310).
(8) 3-Deoxy-D-manno-octulosonyl-lipid IV(A) => KDO2-lipid IVA. 3-Deoxy-D-manno-octulosonyl-lipid IV(A) + CMP-3-deoxy-D-manno-octulosonate <=> KDO2-lipid IVA + CMP (R05074, EC 2.4.99.13). Catalysed by 3-deoxy-D-manno-octulosonic-acid transferase: kdtA.
(9) KDO2-lipid IVA => Lauroyl-KDO2-lipid IV(A). Dodecanoyl-[acyl-carrier protein] + KDO2-lipid IVA <=> Lauroyl-KDO2-lipid IV(A) + Acyl-carrier protein (R05146, EC 2.3.1.241). Catalysed by Kdo2-lipid IVA lauroyltransferase/acyltransferase: mvi_46650.
(10) Lauroyl-KDO2-lipid IV(A) => KDO2-lipid A. Reaction R05075. No gene is listed for this step.

Further reactions:
* Lipid IVB => Deacyl-lipid IVB. Lipid IVB + H2O <=> Deacyl-lipid IVB + (R)-3-Hydroxymyristic acid (R12198, EC 3.1.1.-). Catalysed by lipid A 3-O-deacylase: mvi_10580.
* 2,3,2'3'-Tetrakis(3-hydroxytetradecanoyl)-D-glucosaminyl-1,6-beta-D-glucosamine 1,4'-bisphosphate => Deacyl-lipid IVA. 2,3,2'3'-Tetrakis(3-hydroxytetradecanoyl)-D-glucosaminyl-1,6-beta-D-glucosamine 1,4'-bisphosphate + H2O <=> Deacyl-lipid IVA + (R)-3-Hydroxymyristic acid (R12199, EC 3.1.1.-). Catalysed by lipid A 3-O-deacylase: mvi_10580.
* D-Arabinose 5-phosphate => 3-Deoxy-D-manno-octulosonate 8-phosphate. 3-Deoxy-D-manno-octulosonate 8-phosphate + Orthophosphate <=> Phosphoenolpyruvate + D-Arabinose 5-phosphate + H2O (R03254, EC 2.5.1.55). Catalysed by 2-dehydro-3-deoxyphosphooctonate aldolase (KDO 8-P synthase): kdsA (mvi_27810).
* 3-Deoxy-D-manno-octulosonate => CMP-3-deoxy-D-manno-octulosonate. CTP + 3-Deoxy-D-manno-octulosonate <=> Diphosphate + CMP-3-deoxy-D-manno-octulosonate (R03351, EC 2.7.7.38). Catalysed by 3-deoxy-manno-octulosonate cytidylyltransferase (CMP-KDO synthetase): kdsB (mvi_28650).
* Octadecanoyl-[acyl-carrier protein] + H. pylori KDO2-lipid IVA <=> Stearoyl-KDO2-lipid IVA + Acyl-carrier protein (R12193, EC 2.3.1.-). Catalysed by Kdo2-lipid IVA lauroyltransferase/acyltransferase: mvi_46650.
* D-Arabinose 5-phosphate <=> D-Ribulose 5-phosphate (R01530, EC 5.3.1.13). Catalysed by arabinose-5-phosphate isomerase: mvi_42270.
* 3-Deoxy-D-manno-octulosonyl-lipid IV(A) + CMP-3-deoxy-D-manno-octulosonate <=> Di[3-deoxy-D-manno-octulosonyl]-lipid IV(A) + CMP (R06285, EC 2.4.99.13). Catalysed by 3-deoxy-D-manno-octulosonic-acid transferase: kdtA.
